Organism: Amycolatopsis vastitatis. Proteins placed by automatic annotation (unreviewed entries).

Sub-pathway: CO(2) and formate from oxalate
Step 1 of 2: formyl-CoA transferase (EC 2.8.3.16). Genes: frc (CF165_10205, A0A229TEA3)
  formyl-CoA + oxalate = oxalyl-CoA + formate [RHEA:16545]

Pathway: oxalate degradation (metabolic intermediate degradation) in Amycolatopsis vastitatis.
